Sphingolipid metabolism - Cordyceps militaris
KEGG pathway cmt00600
Organism: Cordyceps militaris (Eukaryotes > Fungi > Ascomycetes > Sordariomycetes)
Derived from the reference map by orthology, which does not show that the pathway is active here.
Class: Metabolism > Lipid metabolism

Sphingosine biosynthesis (module M00099, complete in this genome)
1) Palmitoyl-CoA => 3-Dehydrosphinganine. Palmitoyl-CoA + L-Serine <=> 3-Dehydrosphinganine + CoA + CO2 (R01281, EC 2.3.1.50). Catalysed by serine palmitoyltransferase: CCM_09427, CCM_01184.
2) 3-Dehydrosphinganine => Sphinganine. Sphinganine + NADP+ <=> 3-Dehydrosphinganine + NADPH + H+ (R02978, EC 1.1.1.102). Catalysed by 3-dehydrosphinganine reductase: CCM_01666.
3) Sphinganine => Dihydroceramide. Acyl-CoA + Sphinganine <=> CoA + Dihydroceramide (R06517, EC 2.3.1.297). Catalysed by very-long-chain ceramide synthase: CCM_00967, CCM_01351, CCM_05215.
4) Dihydroceramide => N-Acylsphingosine. Dihydroceramide + 2 Ferrocytochrome b5 + Oxygen + 2 H+ <=> N-Acylsphingosine + 2 Ferricytochrome b5 + 2 H2O (R06519, EC 1.14.19.17). Catalysed by sphingolipid 4-desaturase/C4-monooxygenase: CCM_09611.
5) N-Acylsphingosine => Sphingosine. N-Acylsphingosine + H2O <=> Fatty acid + Sphingosine (R01494, EC 3.5.1.23). Catalysed by neutral ceramidase: CCM_05845, CCM_04614, CCM_02037.

Sphingosine degradation (module M00100, complete in this genome)
1) Sphingosine => Sphingosine 1-phosphate. Sphingosine + ATP <=> Sphingosine 1-phosphate + ADP (R01926, EC 2.7.1.91). Catalysed by sphingosine kinase: CCM_00739.
2) Sphingosine 1-phosphate => Ethanolamine phosphate. Sphingosine 1-phosphate <=> Ethanolamine phosphate + Hexadecenal (R06516, EC 4.1.2.27). Catalysed by sphinganine-1-phosphate aldolase: CCM_01057.

Further reactions
N-Acylsphingosine => Glucosylceramide. UDP-glucose + N-Acylsphingosine <=> UDP + Glucosylceramide (R01497, EC 2.4.1.80). Catalysed by ceramide glucosyltransferase: CCM_09521.
Dihydroceramide => Sphinganine. Dihydroceramide + H2O <=> Fatty acid + Sphinganine (R06518, EC 3.5.1.23). Catalysed by dihydroceramidase: CCM_08188; neutral ceramidase: CCM_05845, CCM_04614, CCM_02037.
Sphinganine => Sphinganine 1-phosphate. ATP + Sphinganine <=> ADP + Sphinganine 1-phosphate (R02976, EC 2.7.1.91). Catalysed by sphingosine kinase: CCM_00739.
Sphinganine 1-phosphate => Ethanolamine phosphate. Sphinganine 1-phosphate <=> Ethanolamine phosphate + Hexadecanal (R02464, EC 4.1.2.27). Catalysed by sphinganine-1-phosphate aldolase: CCM_01057.
Sphinganine 1-phosphate => Sphinganine. Sphinganine 1-phosphate + H2O <=> Sphinganine + Orthophosphate (R06520, EC 3.1.3.4, 3.1.3.-). Catalysed by dihydrosphingosine 1-phosphate phosphatase: CCM_00246.
Sphinganine => Phytosphingosine. Sphinganine + 2 Ferrocytochrome b5 + Oxygen + 2 H+ <=> Phytosphingosine + 2 Ferricytochrome b5 + H2O (R06525, EC 1.14.18.5). Catalysed by sphinganine C4-monooxygenase: CCM_01623.
Phytosphingosine => Phytoceramide. C26-CoA + Phytosphingosine <=> CoA + Phytoceramide (R06527, EC 2.3.1.297). Catalysed by very-long-chain ceramide synthase: CCM_00967, CCM_01351, CCM_05215.
Phytoceramide => Phytosphingosine. Phytoceramide + H2O <=> Fatty acid + Phytosphingosine (R06528, EC 3.5.1.23). Catalysed by neutral ceramidase: CCM_05845, CCM_04614, CCM_02037.
Dihydroceramide => Phytoceramide. Dihydroceramide + 2 Ferrocytochrome b5 + Oxygen + 2 H+ <=> Phytoceramide + 2 Ferricytochrome b5 + H2O (R06526, EC 1.14.18.5). Catalysed by sphinganine C4-monooxygenase: CCM_01623.
Sphingomyelin => N-Acylsphingosine. Sphingomyelin + H2O <=> N-Acylsphingosine + Choline phosphate (R02541, EC 3.1.4.12). Catalysed by sphingomyelin phosphodiesterase: CCM_02087, CCM_03231.
Digalactosylceramide => Galactosylceramide. Digalactosylceramide + H2O <=> Galactosylceramide + D-Galactose (R04019, EC 3.2.1.22). Catalysed by alpha-galactosidase: CCM_08208, CCM_09074.
Lactosylceramide => Glucosylceramide. Lactosylceramide + H2O <=> Glucosylceramide + D-Galactose (R03355, EC 3.2.1.23). Catalysed by beta-galactosidase: CCM_02883, CCM_03817.
Gangliotriaosylceramide-II3 sulfate => Lactosylceramide sulfate. Gangliotriaosylceramide-II3 sulfate + H2O <=> Lactosylceramide sulfate + N-Acetyl-D-galactosamine (R12963, EC 3.2.1.52). Catalysed by hexosaminidase: CCM_09240, CCM_03481, CCM_08995.
Globoside => alpha-D-Galactosyl-(1->4)-beta-D-galactosyl-(1->4)-beta-D-glucosyl-(1<->1)-ceramide. alpha-D-Galactosyl-(1->4)-beta-D-galactosyl-(1->4)-beta-D-glucosyl-(1<->1)-ceramide + N-Acetyl-D-galactosamine <=> Globoside + H2O (R04184, EC 3.2.1.52). Catalysed by hexosaminidase: CCM_09240, CCM_03481, CCM_08995.
alpha-D-Galactosyl-(1->4)-beta-D-galactosyl-(1->4)-beta-D-glucosyl-(1<->1)-ceramide => Lactosylceramide. alpha-D-Galactosyl-(1->4)-beta-D-galactosyl-(1->4)-beta-D-glucosyl-(1<->1)-ceramide + H2O <=> D-Galactose + Lactosylceramide (R03618, EC 3.2.1.22). Catalysed by alpha-galactosidase: CCM_08208, CCM_09074.
N-Acetyl-D-galactosaminyl-(N-acetylneuraminyl)-D-galactosyl-D-glucosylceramide => GM3. N-Acetyl-D-galactosaminyl-(N-acetylneuraminyl)-D-galactosyl-D-glucosylceramide + H2O <=> GM3 + N-Acetyl-D-galactosamine (R04586, EC 3.2.1.52). Catalysed by hexosaminidase: CCM_09240, CCM_03481, CCM_08995.
GA2 => Lactosylceramide. GA2 + H2O <=> Lactosylceramide + N-Acetyl-D-galactosamine (R03492, EC 3.2.1.52). Catalysed by hexosaminidase: CCM_09240, CCM_03481, CCM_08995.

Modules complete in this genome
Sphingosine biosynthesis (M00099)
Sphingosine degradation (M00100)
Ceramide biosynthesis (M00094)
